# Vesicle trafficking > post-Golgi trafficking > target membrane fusion > regulation > regulatory protein (TMS)

Organism: Sorghum bicolor
Source: MapMan bin assignment (PLAZA 5.0)

Genes assigned to this bin (2):
- LOC8056605 (uncharacterized LOC8056605)
- LOC8077524 (uncharacterized LOC8077524)

Identifier: 22.3.5.2.3
Parent bin: Vesicle trafficking > post-Golgi trafficking > target membrane fusion > regulation
